UMP biosynthesis via de novo pathway in Maribacter spongiicola

Class: Pyrimidine metabolism. Proteins placed by automatic annotation (unreviewed entries).

Sub-pathway: (S)-dihydroorotate from bicarbonate
Step 1 of 3: carbamoyl-phosphate synthase (glutamine-hydrolyzing) (EC 6.3.5.5); glutaminase (EC 3.5.1.2). Genes: carA (CLV90_1160, A0A4R7K832)
  hydrogencarbonate + L-glutamine + 2 ATP + H2O = carbamoyl phosphate + L-glutamate + 2 ADP + phosphate + 2 H(+) [RHEA:18633]
  L-glutamine + H2O = L-glutamate + NH4(+) [RHEA:15889]
Step 2 of 3: aspartate carbamoyltransferase (EC 2.1.3.2). Genes: pyrB (CLV90_3856, A0A4R7JHS3)
  carbamoyl phosphate + L-aspartate = N-carbamoyl-L-aspartate + phosphate + H(+) [RHEA:20013]

Sub-pathway: orotate from (S)-dihydroorotate (quinone route)
Step 1 of 1: dihydroorotate dehydrogenase (quinone) (EC 1.3.5.2). Genes: pyrD (CLV90_1538, A0A4R7K9R4)
  (S)-dihydroorotate + a quinone = orotate + a quinol [RHEA:30187]

Sub-pathway: UMP from orotate
Step 1 of 2: orotate phosphoribosyltransferase (EC 2.4.2.10). Genes: pyrE (CLV90_3558, A0A4R7JPM6)
  orotidine 5'-phosphate + diphosphate = orotate + 5-phospho-alpha-D-ribose 1-diphosphate [RHEA:10380]
Step 2 of 2: orotidine-5'-phosphate decarboxylase (EC 4.1.1.23). Genes: pyrF (CLV90_1485, A0A4R7K8Y6)
  orotidine 5'-phosphate + H(+) = UMP + CO2 [RHEA:11596]
